Organism: Sandaracinobacteroides saxicola. Proteins placed by automatic annotation (unreviewed entries).

Sub-pathway: L-homocysteine from S-adenosyl-L-homocysteine
Step 1 of 1: adenosylhomocysteinase (EC 3.13.2.1). Genes: ahcY (H3309_01170, A0A7G5IIG0)
  S-adenosyl-L-homocysteine + H2O = L-homocysteine + adenosine [RHEA:21708]

Pathway: L-homocysteine biosynthesis (amino-acid biosynthesis) in Sandaracinobacteroides saxicola.
